# Apoptosis - fly - Mesocricetus auratus (golden hamster)
KEGG pathway maua04214
Organism: Mesocricetus auratus (golden hamster) (Eukaryotes > Animals > Mammals > Rodents)
Derived from the reference map by orthology, which does not show that the pathway is active here.
Class: Cellular Processes > Cell growth and death

Apoptosis, or programmed cell death, is a critical factor in homeostasis in all multicellular organisms, playing a crucial role in removing excess unwanted cells without stimulation of an immune response. Caspases are the central components of the apoptotic response. In Drosophila, Dark promotes activation of the initiator caspase Dronc. Drosophila inhibitor of apoptosis protein 1 (DIAP1) inhibits Dronc and the effector caspases Drice and Dcp-1. RHG family proteins such as Rpr, Hid, Grim, Sickle, and Jafrac-2 promote cell death, in part by disrupting DIAP1's ability to inhibit caspase activity. Proapoptotic proteins such as caspases and RHG proteins are regulated through multiple pathways. The Drosophila steroid hormone ecdysone mediates cell death by controling the up-regulation of a number of proapoptotic genes. Cytotoxic stress such as DNA damage can activate P53, which in turn induces the expression of RHG genes. Eiger can initiate cell death through an IAP-sensitive cell death pathway via JNK signaling. Hid, a member of the RHG family, is negatively regulated by the epidermal growth factor (EGF) receptor-dependent survival signaling and positively regulated by the tumor suppressors Hippo, Salvador, and Warts.

[Interactions and regulation (reference wiring, genes placed by orthology)]
- Elf1/Elf2/Elf4 induces expression of Casp7.
- Prdx4/Prdx2 inhibits Xiap.
- Xiap inhibits Casp7 and Traf4.
- Casp7 inhibits Btf3l4, Lmnb2/Lmnb1, Eif5 and Parp1.
- Traf4 activates Map3k5.
- Map3k5 indirectly activates Mapk8/Mapk9/Mapk10.
- Mapk8/Mapk9/Mapk10 activates Jun by phosphorylation.
- Jun induces expression of Dusp10.
- Dusp10 inhibits Mapk8/Mapk9/Mapk10.
- Eif2ak3 activates Atf4.
- Atf4 inhibits and represses expression of Xiap.
- Htra2 inhibits Xiap.
- Casp8 activates Casp7.
- Egfr activates Kras.
- Kras activates Braf.
- Braf activates Mapk1/Mapk3.
- The complex of Stk3 + Sav1 + Lats2/Lats1 inhibits and represses expression of Xiap.
- Atm activates Tp63.
- Atr activates Tp63.
- Traf6 activates the complex of Tab2 + Map3k7.
- Map3k7 activates Map2k7 by phosphorylation.
- Map2k7 activates Mapk8/Mapk9/Mapk10 by phosphorylation.

[Genes]
- Btf3l4 (101832450): transcription factor BTF3 homolog 4 [K01527]
- Apaf1 (101832699): apoptotic protease-activating factor 1 [K02084]
- Bok (101832997): bcl-2-related ovarian killer protein [K02561]
- Traf6 (101830563): TNF receptor-associated factor 6 [K03175; EC 2.3.2.27]
- Eif5 (101830054): translation initiation factor 5 [K03262]
- Prdx4 (101833001): peroxiredoxin-4 isoform X1 [K03386; EC 1.11.1.24]
- Prdx2 (101836586): peroxiredoxin-2 [K03386; EC 1.11.1.24]
- Egfr (101838749): epidermal growth factor receptor isoform X2 [K04361; EC 2.7.10.1]
- Braf (101823512): serine/threonine-protein kinase B-raf isoform X1 [K04365; EC 2.7.11.1]
- Mapk1 (101825943): mitogen-activated protein kinase 1 [K04371; EC 2.7.11.24]
- Mapk3 (101841668): LOW QUALITY PROTEIN: mitogen-activated protein kinase 3 [K04371; EC 2.7.11.24]
- Atf4 (101834246): cyclic AMP-dependent transcription factor ATF-4 [K04374]
- Casp7 (101825089): caspase-7 [K04397; EC 3.4.22.60]
- Casp8 (101825474): caspase-8 isoform X1 [K04398; EC 3.4.22.61]
- Tab2 (101844616): TGF-beta-activated kinase 1 and MAP3K7-binding protein 2 isoform X1 [K04404]
- Stk3 (101834979): serine/threonine-protein kinase 3 isoform X1 [K04412]
- Map3k5 (101833650): mitogen-activated protein kinase kinase kinase 5 [K04426; EC 2.7.11.25]
- Map3k7 (101822685): mitogen-activated protein kinase kinase kinase 7 isoform X1 [K04427; EC 2.7.11.25]
- Map2k7 (101838095): dual specificity mitogen-activated protein kinase kinase 7 isoform X1 [K04431; EC 2.7.12.2]
- Mapk8 (101827071): mitogen-activated protein kinase 8 isoform X1 [K04440; EC 2.7.11.24]
- Mapk9 (101832187): mitogen-activated protein kinase 9 isoform X1 [K04440; EC 2.7.11.24]
- Mapk10 (101841730): mitogen-activated protein kinase 10 isoform X1 [K04440; EC 2.7.11.24]
- Jun (101829259): transcription factor AP-1 [K04448]
- Xiap (101824803): E3 ubiquitin-protein ligase XIAP [K04725; EC 2.3.2.27]
- Aifm1 (101830708): apoptosis-inducing factor 1 [K04727; EC 1.-.-.-]
- Atm (101838396): serine-protein kinase ATM [K04728; EC 2.7.11.1]
- Tspo (101824050): translocator protein [K05770]
- Mfn2 (101840032): mitofusin-2 isoform X1 [K06030; EC 3.6.5.-]
- Atr (101835868): serine/threonine-protein kinase ATR [K06640; EC 2.7.11.1]
- Lmnb2 (101825517): lamin-B2 isoform X2 [K07611]
- Lmnb1 (101844103): lamin-B1 [K07611]
- Kras (101835944): GTPase KRas isoform X1 [K07827]
- Rhot1 (101825492): mitochondrial Rho GTPase 1 [K07870; EC 3.6.5.-]
- Htra2 (101833773): serine protease HTRA2, mitochondrial [K08669; EC 3.4.21.108]
- 101828663: cytochrome c [K08738]
- 101840173: cytochrome c [K08738]
- 101842058: cytochrome c [K08738]
- 106021303: cytochrome c [K08738]
- 110342638: cytochrome c [K08738]
- 121136793: cytochrome c [K08738]
- 121140190: cytochrome c [K08738]
- Lats2 (101829436): serine/threonine-protein kinase LATS2 isoform X2 [K08791; EC 2.7.11.1]
- Lats1 (101833120): serine/threonine-protein kinase LATS1 [K08791; EC 2.7.11.1]
- Eif2ak3 (101843225): eukaryotic translation initiation factor 2-alpha kinase 3 [K08860; EC 2.7.11.1]
- Elf1 (101825135): ETS-related transcription factor Elf-1 isoform X1 [K09428]
- Elf2 (101828919): ETS-related transcription factor Elf-2 isoform X1 [K09428]
- Elf4 (101841868): ETS-related transcription factor Elf-4 [K09428]
- Traf4 (101832293): TNF receptor-associated factor 4 [K09848]
- Tp63 (101843398): tumor protein 63 isoform X4 [K10149]
- Birc6 (101827413): baculoviral IAP repeat-containing protein 6 isoform X1 [K10586; EC 2.3.2.23]
- Sav1 (101838854): scaffold protein salvador [K16686]
- Dnm1l (101834474): dynamin-1-like protein isoform X1 [K17065; EC 3.6.5.5]
- Dusp10 (101829556): dual specificity protein phosphatase 10 [K20216; EC 3.1.3.16, 3.1.3.48]
- Parp1 (101834204): poly [ADP-ribose] polymerase 1 [K24070; EC 2.4.2.30]
